NGDN: predicted functional interactions
Reactome functional interaction network. Organism: Homo sapiens.

NGDN has a predicted functional interaction (classifier score) with AATF (0.98), BMS1 (0.89), BYSL (0.94), DCAF13 (0.97), DNTTIP2 (0.96), EMG1 (0.93), ESF1 (0.89), FBL (0.91), FCF1 (0.98), HEATR1 (0.97), IMP3 (0.96), IMP4 (0.97), KRR1 (0.97), MPHOSPH10 (0.94), MRPS12 (0.89), NAT10 (0.91), NOC4L (0.92), NOL10 (0.98), NOL6 (0.96), NOL7 (0.90), NOM1 (0.94), NOP56 (0.96), NOP58 (0.94), PNO1 (0.94), PWP2 (0.92), RCL1 (0.89), RPS11 (0.89), RPS13 (0.89), RPS14 (0.89), RPS15A (0.89), RPS16 (0.89), RPS17 (0.89), RPS19 (0.92), RPS23 (0.93), RPS24 (0.89), RPS27 (0.89), RPS28 (0.93), RPS3A (0.89), RPS4X (0.89), RPS5 (0.89), RPS6 (0.89), RPS7 (0.89), RPS8 (0.89), RPS9 (0.89), RRP36 (0.92), RRP7A (0.89), RRP9 (0.98), SNU13 (0.89), TBL3 (0.98), UTP11 (0.89), UTP14A (0.90), UTP15 (0.96), UTP18 (0.98), UTP20 (0.95), UTP3 (0.96), UTP4 (0.93), UTP6 (0.98), WDR3 (0.96), WDR36 (0.94), WDR43 (0.94), WDR46 (0.98), WDR75 (0.95).